Gut microbiome atlas model msp_0316: Reactions with no subsystem (part 1 of 2)
Organism: unclassified Parabacteroides (metagenomic species pangenome msp_0316)
416 reactions.

1. Ferrocytochrome-c:hydrogen-peroxide oxidoreductase (rxn00014), EC 1.11.1.5
   H2O2 + 2 H+ + 2 Cytochrome c2+ => 2 H2O + 2 Cytochrome c3+  (cytosol)

2. CoA:NAD+ oxidoreductase (rxn00067), EC 1.8.1.14
   NADH + H+ + CoA-disulfide => NAD + 2 CoA  (cytosol)

3. glutathione:NAD+ oxidoreductase (rxn00070), EC 1.8.1.7
   NADH + H+ + Oxidized glutathione => NAD + 2 GSH  (cytosol)

4. Biomass_Bacteria
   54.613 H2O + 59.98 ATP + 0.001787 NAD + 4.5e-05 NADH + 0.000335 NADPH + 0.000112 NADP + 0.000168 CoA + 0.01128 NH3 + 0.000223 FAD + 0.000223 Pyridoxal phosphate + 0.000223 S-Adenosyl-L-methionine + 0.000279 Acetyl-CoA + 0.2557 L-Glutamate + 0.000223 Heme + 0.003008 Mn2+ + 0.5953 Glycine + 0.003008 Zn2+ + 0.4991 L-Alanine + 0.2091 GTP + 0.3334 L-Lysine + 0.2342 L-Aspartate + 0.000223 GSH + 0.00376 Sulfate + 0.2874 L-Arginine + 0.1298 CTP + 0.2557 L-Glutamine + 0.2097 L-Serine + 0.000223 TPP + 0.003008 Cu2+ + 0.1493 L-Methionine + 0.1401 UTP + 0.004512 Ca2+ + 0.05523 L-Tryptophan + 0.18 L-Phenylalanine + 0.134 L-Tyrosine + 3.1e-05 Malonyl-CoA + 9.8e-05 Succinyl-CoA + 0.08899 L-Cysteine + 0.000223 Tetrahydrofolate + 0.004512 Cl- + 0.4378 L-Leucine + 0.02481 dATP + 0.03327 Putrescine + 0.0921 L-Histidine + 0.000223 5-10-Methylenetetrahydrofolate + 0.2148 L-Proline + 0.2342 L-Asparagine + 0.003008 Co2+ + 0.4119 L-Valine + 0.2465 L-Threonine + 0.000223 10-Formyltetrahydrofolate + 0.000223 Chorismate + 0.000223 Riboflavin + 0.02561 dGTP + 0.007519 Mg + 0.006744 Spermidine + 0.2823 L-Isoleucine + 0.000223 5-Methyltetrahydrofolate + 0.02561 dCTP + 0.02481 TTP + 0.000223 Siroheme + 5.5e-05 Bactoprenyl diphosphate + 0.006767 Fe2+ + 0.006767 fe3 + 0.001345 two linked disacharide tripeptide murein units (uncrosslinked, middle of chain) + 0.000605 two disacharide linked murein units, tripeptide crosslinked tetrapeptide (A2pm->D-ala) (middle of chain) + 0.005381 two linked disacharide tetrapeptide murein units (uncrosslinked, middle of chain) + 0.005448 two disacharide linked murein units, tetrapeptide corsslinked tetrapeptide (A2pm->D-ala) (middle of chain) + 0.000673 three disacharide linked murein units (tetrapeptide crosslinked tetrapeptide (A2pm->D-ala) & tetrapeptide corsslinked tetrapeptide (A2pm->D-ala)) (middle of chain) => 59.81 ADP + 58.8062 Phosphate + 0.7498 PPi + 59.81 H+ + Biomass  (cytosol)

5. Triphosphate phosphohydrolase (rxn00106), EC 3.6.1.25, 3.6.1.1
   Phosphate + PPi => H2O + Triphosphate  (cytosol)

6. ATP:polyphosphate phosphotransferase (rxn00104), EC 2.7.4.1
   ADP + H+ + Triphosphate => ATP + PPi  (cytosol)

7. (S)-Lactate adenylohydrolase (rxn00135), EC 3.6.1.29
   H2O + P1,P2-Bis(5'-adenosyl) triphosphate <=> ADP + AMP  (cytosol)

8. Adenosine 3',5'-bisphosphate 3'(2')-phosphohydrolase (rxn00137), EC 3.1.3.7
   H2O + Adenosine 3-5-bisphosphate => Phosphate + AMP + H+  (cytosol)

9. S-Adenosyl-L-homocysteine aminohydrolase (rxn00142), EC 3.5.4.28
   NH3 + S-Inosyl-L-homocysteine => H2O + S-Adenosyl-homocysteine + H+  (cytosol)

10. S-adenosyl-L-methionine:arsenite As-methyltransferase (rxn04009), EC 2.1.1.137
   S-Adenosyl-L-methionine + Arsenite <=> S-Adenosyl-homocysteine + 2 H+ + Methylarsonate  (cytosol)

11. uroporphyrinogen methyltransferase (rxn09557), EC 2.1.1.107
   2 S-Adenosyl-L-methionine + UroporphyrinogenIII <=> 2 S-Adenosyl-homocysteine + 4 H+ + Sirohydrochlorin  (cytosol)

12. sirohydrochlorin ferrochelatase (rxn12221)
   Fe2+ + Sirohydrochlorin <=> 2 H+ + Siroheme  (cytosol)

13. Acetamide amidohydrolase (rxn00231), EC 3.5.1.4
   H2O + Acetamide => NH3 + Acetate  (cytosol)

14. Acetyl-CoA:glycine C-acetyltransferase (rxn00273), EC 2.3.1.29
   CoA + 2-Amino-acetoacetate => Acetyl-CoA + Glycine  (cytosol)

15. Acetyl-CoA:maltose O-acetyltransferase (rxn01133), EC 2.3.1.79
   Acetyl-CoA + Maltose => CoA + Acetyl-maltose  (cytosol)

16. Acetyl-CoA:kanamycin-B N6'-acetyltransferase (rxn01379), EC 2.3.1.82
   Acetyl-CoA + Bekanamycin => CoA + H+ + N6'-Acetylkanamycin-B  (cytosol)

17. dTDP-4-acetamido-4,6-dideoxy-D-glucose:2-oxoglutarate (rxn01998), EC 2.6.1.33
   CoA + 2-Oxoglutarate + H+ + dTDP-4-acetamido-4,6-dideoxy-D-glucose <=> Acetyl-CoA + L-Glutamate + dTDP-4-oxo-6-deoxy-D-glucose  (cytosol)

18. Acyl-CoA:beta-D-galactoside 6-acetyltransferase (rxn06190), EC 2.3.1.18
   Acetyl-CoA + beta-D-Galactoside => CoA + 6-Acetyl-beta-D-galactoside  (cytosol)

19. Acetyl-CoA:heparan-alpha-D-glucosaminide N-acetyltransferase (rxn06699), EC 2.3.1.78
   Acetyl-CoA + Heparan sulfate alpha-D-glucosaminide <=> CoA + Heparan sulfate N-acetyl-alpha-D-glucosaminide  (cytosol)

20. D-glucose O-acetyltransferase (rxn08607), EC 2.3.1.79
   Acetyl-CoA + D-Glucose => CoA + 6-Acetyl-D-glucose  (cytosol)

21. Spermidine acetyltransferase (N8) (rxn09265), EC 2.3.1.57
   Acetyl-CoA + Spermidine => CoA + H+ + N8-Acetylspermidine  (cytosol)

22. Spermidine acetyltransferase (spermine) (rxn09949), EC 2.3.1.57
   2 Acetyl-CoA + Spermine => 2 CoA + 2 H+ + N1,N12-Diacetylspermine  (cytosol)

23. 10-Formyltetrahydrofolate:L-glutamate ligase (ADP-forming) (rxn01210), EC 6.3.2.12, 6.3.2.17
   ATP + L-Glutamate + 10-Formyltetrahydrofolate => ADP + Phosphate + H+ + 10-Formyl-THF-L-glutamate  (cytosol)

24. 10-Formyltetrahydrofolyl L-glutamate:L-glutamate gamma-ligase (rxn06882), EC 6.3.2.17
   ATP + L-Glutamate + 10-Formyl-THF-L-glutamate => ADP + Phosphate + H+ + 10-Formyl-THF-polyglutamate  (cytosol)

25. 4-Hydroxy-L-glutamate:2-oxoglutarate aminotransferase (rxn02339), EC 2.6.1.23, 2.6.1.1
   2-Oxoglutarate + 4-Hydroxy-L-glutamate <=> L-Glutamate + 4-Hydroxy-2-oxoglutarate  (cytosol)

26. L-Glutamate:ferredoxin oxidoreductase (transaminating) (rxn05760), EC 1.4.7.1
   2 L-Glutamate + Oxidizedferredoxin <=> 2-Oxoglutarate + L-Glutamine + 2 H+ + Reducedferredoxin  (cytosol)

27. Oxalosuccinate:NADP+ oxidoreductase (decarboxylating) (rxn05794), EC 1.1.1.42
   NADPH + CO2 + 2-Oxoglutarate => NADP + 2 H+ + Oxalosuccinate  (cytosol)

28. 2-oxoglutarate synthase (rev) (rxn05939), EC 1.2.7.3
   CO2 + H+ + Succinyl-CoA + Reducedferredoxin <=> CoA + 2-Oxoglutarate + Oxidizedferredoxin  (cytosol)

29. rxn11732, EC 1.1.1.95
   NADH + 2-Oxoglutarate + H+ => NAD + 2-Hydroxyglutarate  (cytosol)

30. Reduced ferredoxin:H+ oxidoreductase (rxn05759), EC 1.12.7.2
   2 Oxidizedferredoxin + H2 => 2 H+ + 2 Reducedferredoxin  (cytosol)

31. Ferredoxin:NADP+ oxidoreductase (rxn05937), EC 1.18.1.2
   NADP + H+ + Reducedferredoxin <=> NADPH + Oxidizedferredoxin  (cytosol)

32. rxn05938, EC 1.2.7.1
   CoA + Pyruvate + Oxidizedferredoxin => CO2 + Acetyl-CoA + H+ + Reducedferredoxin  (cytosol)

33. 2-oxobutanoate:ferredoxin 2-oxidoreductase (CoA-propionylating) (rxn05940), EC 1.2.7.1, 1.2.7.2
   CoA + 2-Oxobutyrate + Oxidizedferredoxin <=> CO2 + H+ + Propionyl-CoA + Reducedferredoxin  (cytosol)

34. 3-(indol-3-yl)pyruvate:ferredoxin oxidoreductase (rxn07193), EC 1.2.7.8
   CO2 + H+ + S-2-(Indol-3-yl)acetyl-CoA + Reducedferredoxin => CoA + Indolepyruvate + Oxidizedferredoxin  (cytosol)

35. Glycodeoxycholate amidohydrolase (rxn03094), EC 3.5.1.24
   H2O + Glycodeoxycholate <=> Glycine + Deoxycholate  (cytosol)

36. aminopeptidase (pro-gly) (rxn08133), EC 3.4.11.2
   H2O + L-Prolinylglycine <=> Glycine + L-Proline  (cytosol)

37. glycine-cleavage complex (lipoamide), mitochondrial (rxn09499), EC 1.4.4.2
   Glycine + H+ + Lipoamide <=> CO2 + S-aminomethyldihydrolipoamide  (cytosol)

38. glycine-cleavage system (lipoamide) irreversible, mitochondrial (rxn09498), EC 2.1.2.10
   Tetrahydrofolate + S-aminomethyldihydrolipoamide <=> NH3 + 5-10-Methylenetetrahydrofolate + Dihydrolipoamide  (cytosol)

39. 5-Methyltetrahyfrofolate:(acceptor) oxidoreductase (rxn00909), EC 1.5.1.20, 1.7.99.5
   5-10-Methylenetetrahydrofolate + FADH2 <=> FAD + 5-Methyltetrahydrofolate  (cytosol)

40. TMDSf (rxn11007), EC 2.1.1.45
   5-10-Methylenetetrahydrofolate + dUMP + FMNH2 <=> FMN + Tetrahydrofolate + dTMP  (cytosol)

41. PDH2 (rxn10951), EC 1.2.7.1
   CoA + Pyruvate + FMN + H+ => CO2 + Acetyl-CoA + FMNH2  (cytosol)

42. 5,6,7,8-Tetrahydrofolate:NAD+ oxidoreductase (rxn00685), EC 1.5.1.3
   NAD + Tetrahydrofolate => NADH + 3 H+ + Folate  (cytosol)

43. 5,6,7,8-Tetrahydrofolate:NADP+ oxidoreductase (rxn00687), EC 1.5.1.3
   NADP + Tetrahydrofolate => NADPH + 3 H+ + Folate  (cytosol)

44. Dihydrolipoamide:NAD+ oxidoreductase (rxn01241), EC 1.8.1.4
   NAD + Dihydrolipoamide <=> NADH + H+ + Lipoamide  (cytosol)

45. Glutaryl-CoA:dihydrolipoamide S-succinyltransferase (rxn01873), EC 2.3.1.61
   Glutaryl-CoA + Dihydrolipoamide <=> CoA + S-Glutaryldihydrolipoamide  (cytosol)

46. thiazole phosphate synthesis (xylulose 5-phosphate), yeast-specific (rxn09631)
   Glycine + H+ + L-Cysteine + D-Xylulose5-phosphate + O-Acetyl-L-homoserine => 3 H2O + CO2 + NH3 + Pyruvate + Acetate + GABA + 4-Methyl-5--2-phosphoethyl-thiazole  (cytosol)

47. Cystathionine L-homocysteine-lyase (deaminating) (rxn00950), EC 4.4.1.8
   H2O + Cystathionine <=> NH3 + Pyruvate + Homocysteine  (cytosol)

48. 2-Acetolactate pyruvate-lyase (carboxylating) (rxn02185), EC 2.2.1.6
   TPP + ALCTT <=> Pyruvate + 2-Hydroxyethyl-ThPP  (cytosol)

49. rxn90004, EC 2.7.1.40
   Pyruvate + dCTP <=> Phosphoenolpyruvate + dCDP  (cytosol)

50. CTP:pyruvate O2-phosphotransferase (rxn00411), EC 2.7.1.40
   Phosphoenolpyruvate + CDP => Pyruvate + CTP  (cytosol)

51. rxn90005, EC 2.7.1.40
   Pyruvate + TTP <=> Phosphoenolpyruvate + dTDP  (cytosol)

52. UTP:pyruvate O2-phosphotransferase (rxn00460), EC 2.7.1.40
   UDP + Phosphoenolpyruvate => Pyruvate + UTP  (cytosol)

53. UTP:D-fructose-6-phosphate 1-phosphotransferase (rxn00556), EC 2.7.1.11
   UTP + D-fructose-6-phosphate => UDP + D-fructose-1,6-bisphosphate  (cytosol)

54. UTP:Sedoheptulose 7-phosphate 1-phosphotransferase (rxn01347), EC 2.7.1.11
   UTP + Sedoheptulose7-phosphate => UDP + Sedoheptulose 1,7-bisphosphate  (cytosol)

55. ITP:pyruvate O2-phosphotransferase (rxn00517), EC 2.7.1.40
   Phosphoenolpyruvate + IDP => Pyruvate + ITP  (cytosol)

56. ITP:D-fructose-6-phosphate 1-phosphotransferase (rxn00557), EC 2.7.1.11
   ITP + D-fructose-6-phosphate => IDP + D-fructose-1,6-bisphosphate  (cytosol)

57. ITP:Sedoheptulose 7-phosphate 1-phosphotransferase (rxn01348), EC 2.7.1.11
   ITP + Sedoheptulose7-phosphate => IDP + Sedoheptulose 1,7-bisphosphate  (cytosol)

58. CTP:D-fructose-6-phosphate 1-phosphotransferase (rxn00554), EC 2.7.1.11
   CTP + D-fructose-6-phosphate => CDP + D-fructose-1,6-bisphosphate  (cytosol)

59. CTP:Sedoheptulose 7-phosphate 1-phosphotransferase (rxn01346), EC 2.7.1.11
   CTP + Sedoheptulose7-phosphate => CDP + Sedoheptulose 1,7-bisphosphate  (cytosol)

60. CTP:N-acylneuraminate cytidylyltransferase (rxn01892), EC 2.7.7.43
   CTP + N-Acylneuraminate => PPi + CMP-N-acylneuraminate  (cytosol)

61. CDP-diacylglycerol synthetase (n-C12:0) (rxn08306), EC 2.7.7.41
   CTP + 1,2-didodecanoyl-sn-glycerol 3-phosphate <=> PPi + CDP-1,2-didodecanoylglycerol  (cytosol)

62. Phosphatidylserine syntase (n-C12:0) (rxn09205), EC 2.7.8.8
   L-Serine + CDP-1,2-didodecanoylglycerol => CMP + H+ + phosphatidylserine didodecanoyl  (cytosol)

63. Phosphatidylserine decarboxylase (n-C12:0) (rxn09197), EC 4.1.1.65
   2 H+ + phosphatidylserine didodecanoyl <=> CO2 + phosphatidylethanolamine didodecanoyl  (cytosol)

64. CDP-diacylglycerol synthetase (n-C14:0) (rxn08307), EC 2.7.7.41
   CTP + 1,2-ditetradecanoyl-sn-glycerol 3-phosphate <=> PPi + CDP-1,2-ditetradecanoylglycerol  (cytosol)

65. Phosphatidylserine syntase (n-C14:0) (rxn09206), EC 2.7.8.8
   L-Serine + CDP-1,2-ditetradecanoylglycerol => CMP + H+ + phosphatidylserine ditetradecanoyl  (cytosol)

66. Phosphatidylserine decarboxylase (n-C14:0) (rxn09198), EC 4.1.1.65
   2 H+ + phosphatidylserine ditetradecanoyl <=> CO2 + phosphatidylethanolamine ditetradecanoyl  (cytosol)

67. CDP-diacylglycerol synthetase (n-C14:1) (rxn08308), EC 2.7.7.41
   CTP + 1,2-ditetradec-7-enoyl-sn-glycerol 3-phosphate <=> PPi + CDP-1,2-ditetradec-7-enoylglycerol  (cytosol)

68. Phosphatidylserine syntase (n-C14:1) (rxn09207), EC 2.7.8.8
   L-Serine + CDP-1,2-ditetradec-7-enoylglycerol => CMP + H+ + phosphatidylserine ditetradec-7-enoyl  (cytosol)

69. Phosphatidylserine decarboxylase (n-C14:1) (rxn09199), EC 4.1.1.65
   2 H+ + phosphatidylserine ditetradec-7-enoyl <=> CO2 + phosphatidylethanolamine ditetradec-7-enoyl  (cytosol)

70. CDP-diacylglycerol synthetase (n-C16:0) (rxn08309), EC 2.7.7.41
   CTP + 1,2-dihexadecanoyl-sn-glycerol 3-phosphate <=> PPi + CDP-1,2-dihexadecanoylglycerol  (cytosol)

71. Phosphatidylserine syntase (n-C16:0) (rxn09208), EC 2.7.8.8
   L-Serine + CDP-1,2-dihexadecanoylglycerol => CMP + H+ + phosphatidylserine dihexadecanoyl  (cytosol)

72. Phosphatidylserine decarboxylase (n-C16:0) (rxn09200), EC 4.1.1.65
   2 H+ + phosphatidylserine dihexadecanoyl <=> CO2 + phosphatidylethanolamine dihexadecanoyl  (cytosol)

73. CDP-diacylglycerol synthetase (n-C16:1) (rxn08310), EC 2.7.7.41
   CTP + 1,2-dihexadec-9-enoyl-sn-glycerol 3-phosphate <=> PPi + CDP-1,2-dihexadec-9-enoylglycerol  (cytosol)

74. Phosphatidylserine syntase (n-C16:1) (rxn09209), EC 2.7.8.8
   L-Serine + CDP-1,2-dihexadec-9-enoylglycerol => CMP + H+ + phosphatidylserine dihexadec-9-enoyl  (cytosol)

75. Phosphatidylserine decarboxylase (n-C16:1) (rxn09201), EC 4.1.1.65
   2 H+ + phosphatidylserine dihexadec-9-enoyl <=> CO2 + phosphatidylethanolamine dihexadec-9enoyl  (cytosol)

76. cyclopropane fatty acid synthase (Phosphatidylethanolamine, n-C16:0) (rxn08206), EC 2.1.1.79
   2 S-Adenosyl-L-methionine + phosphatidylethanolamine dihexadec-9enoyl => 2 S-Adenosyl-homocysteine + 3 H+ + cyclopropane phosphatidylethanolamine dihexadec-9,10-cyclo-anoyl  (cytosol)

77. CDP-diacylglycerol synthetase (n-C18:0) (rxn08311), EC 2.7.7.41
   CTP + 1,2-dioctadecanoyl-sn-glycerol 3-phosphate <=> PPi + CDP-1,2-dioctadecanoylglycerol  (cytosol)

78. Phosphatidylserine syntase (n-C18:0) (rxn09210), EC 2.7.8.8
   L-Serine + CDP-1,2-dioctadecanoylglycerol => CMP + H+ + phosphatidylserine dioctadecanoyl  (cytosol)

79. Phosphatidylserine decarboxylase (n-C18:0) (rxn09202), EC 4.1.1.65
   2 H+ + phosphatidylserine dioctadecanoyl <=> CO2 + phosphatidylethanolamine dioctadecanoyl  (cytosol)

80. CDP-diacylglycerol synthetase (n-C18:1) (rxn08312), EC 2.7.7.41
   CTP + 1,2-dioctadec-11-enoyl-sn-glycerol 3-phosphate <=> PPi + CDP-1,2-dioctadec-11-enoylglycerol  (cytosol)

81. Phosphatidylserine syntase (n-C18:1) (rxn09211), EC 2.7.8.8
   L-Serine + CDP-1,2-dioctadec-11-enoylglycerol => CMP + H+ + phosphatidylserine dioctadec-11-enoyl  (cytosol)

82. Phosphatidylserine decarboxylase (n-C18:1) (rxn09203), EC 4.1.1.65
   2 H+ + phosphatidylserine dioctadec-11-enoyl <=> CO2 + phosphatidylethanolamine dioctadec-11-enoyl  (cytosol)

83. cyclopropane fatty acid synthase (Phosphatidylethanolamine, n-C18:0) (rxn08208), EC 2.1.1.79
   2 S-Adenosyl-L-methionine + phosphatidylethanolamine dioctadec-11-enoyl => 2 S-Adenosyl-homocysteine + 3 H+ + cyclopropane phosphatidylethanolamine dioctadec-11,12-cyclo-anoyl  (cytosol)

84. ribonucleoside-triphosphate reductase (CTP) (flavodoxin) (rxn09237)
   CTP + flavodoxin (reduced) <=> H2O + dCTP + flavodoxin (oxidized)  (cytosol)

85. flavodoxin reductase (NADPH) (rxn08519), EC 1.18.1.2
   NADPH + H+ + flavodoxin (oxidized) <=> NADP + flavodoxin (reduced)  (cytosol)

86. ribonucleoside-triphosphate reductase (ATP) (flavodoxin) (rxn09235)
   ATP + flavodoxin (reduced) <=> H2O + dATP + flavodoxin (oxidized)  (cytosol)

87. rxn90003, EC 2.7.2.3
   H+ + dATP + 3-Phosphoglycerate <=> dADP + 1,3-Bisphospho-D-glycerate  (cytosol)

88. rxn90002, EC 2.7.2.3
   H+ + 3-Phosphoglycerate + dGTP <=> 1,3-Bisphospho-D-glycerate + dGDP  (cytosol)

89. mevalonate kinase (ctp) (rxn09616), EC 2.7.1.36
   CTP + Mevalonic acid => CDP + 5-phosphomevalonate  (cytosol)

90. phosphopantothenate-cysteine ligase (rxn10003), EC 6.3.2.5
   CTP + L-Cysteine + 4-phosphopantothenate => Phosphate + H+ + CDP + (R)-4'-Phosphopantothenoyl-L-cysteine  (cytosol)

91. isoheptadecanoyl-phosphatidate cytidylyltransferase (rxn10220), EC 2.7.7.41
   CTP + 1,2-diisoheptadecanoyl-sn-glycerol 3-phosphate <=> PPi + CDP-1,2-diisoheptadecanoylglycerol  (cytosol)

92. isoheptadecanoyl-CDPdiacylglycerol-serine O-phosphatidyltransferase (rxn10226), EC 2.7.8.8
   L-Serine + CDP-1,2-diisoheptadecanoylglycerol => CMP + H+ + Diisoheptadecanoylphosphatidylserine  (cytosol)

93. anteisoheptadecanoyl-phosphatidate cytidylyltransferase (rxn10221), EC 2.7.7.41
   CTP + 1,2-dianteisoheptadecanoyl-sn-glycerol 3-phosphate <=> PPi + CDP-1,2-dianteisoheptadecanoylglycerol  (cytosol)

94. anteisoheptadecanoyl-CDPdiacylglycerol-serine O-phosphatidyltransferase (rxn10227), EC 2.7.8.8
   L-Serine + CDP-1,2-dianteisoheptadecanoylglycerol => CMP + H+ + Dianteisoheptadecanoylphosphatidylserine  (cytosol)

95. isotetradecanoyl-phosphatidate cytidylyltransferase (rxn10222), EC 2.7.7.41
   CTP + 1,2-diisotetradecanoyl-sn-glycerol 3-phosphate <=> PPi + CDP-1,2-diisotetradecanoylglycerol  (cytosol)

96. isotetradecanoyl-CDPdiacylglycerol-serine O-phosphatidyltransferase (rxn10228), EC 2.7.8.8
   L-Serine + CDP-1,2-diisotetradecanoylglycerol => CMP + H+ + Diisotetradecanoylphosphatidylserine  (cytosol)

97. isopentadecanoyl-phosphatidate cytidylyltransferase (rxn10223), EC 2.7.7.41
   CTP + 1,2-diisopentadecanoyl-sn-glycerol 3-phosphate <=> PPi + CDP-1,2-diisopentadecanoylglycerol  (cytosol)

98. isopentadecanoyl-CDPdiacylglycerol-serine O-phosphatidyltransferase (rxn10229), EC 2.7.8.8
   L-Serine + CDP-1,2-diisopentadecanoylglycerol => CMP + H+ + Diisopentadecanoylphosphatidylserine  (cytosol)

99. anteisopentadecanoyl-phosphatidate cytidylyltransferase (rxn10224), EC 2.7.7.41
   CTP + 1,2-dianteisopentadecanoyl-sn-glycerol 3-phosphate <=> PPi + CDP-1,2-dianteisopentadecanoylglycerol  (cytosol)

100. anteisopentadecanoyl-CDPdiacylglycerol-serine O-phosphatidyltransferase (rxn10230), EC 2.7.8.8
   L-Serine + CDP-1,2-dianteisopentadecanoylglycerol => CMP + H+ + Dianteisopentadecanoylphosphatidylserine  (cytosol)

101. isohexadecanoyl-phosphatidate cytidylyltransferase (rxn10225), EC 2.7.7.41
   CTP + 1,2-diisohexadecanoyl-sn-glycerol 3-phosphate <=> PPi + CDP-1,2-diisohexadecanoylglycerol  (cytosol)

102. isohexadecanoyl-CDPdiacylglycerol-serine O-phosphatidyltransferase (rxn10231), EC 2.7.8.8
   L-Serine + CDP-1,2-diisohexadecanoylglycerol => CMP + H+ + Diisohexadecanoylphosphatidylserine  (cytosol)

103. (S)-2-Aceto-2-hydroxybutanoate pyruvate-lyase (carboxylating) (rxn03194), EC 2.2.1.6
   2-Oxobutyrate + 2-Hydroxyethyl-ThPP => TPP + 2-Aceto-2-hydroxybutanoate  (cytosol)

104. D-xylulose-5-phosphate:thiamin diphosphate (rxn04676), EC 2.2.1.1, 2.2.1.3
   TPP + D-Xylulose5-phosphate <=> Glyceraldehyde3-phosphate + 2-(1,2-Dihydroxyethyl)-TPP  (cytosol)

105. D-Sedoheptulose-7-phosphate:thiamin diphosphate (rxn04678), EC 2.2.1.1
   TPP + Sedoheptulose7-phosphate <=> ribose-5-phosphate + 2-(1,2-Dihydroxyethyl)-TPP  (cytosol)

106. proline oxidase (rxn13741), EC 1.5.1.2
   L-Proline + Ubiquinone-8 => H+ + 1-Pyrroline-5-carboxylate + Ubiquinol-8  (cytosol)

107. Taurodeoxycholate amidohydrolase (rxn03095), EC 3.5.1.24
   H2O + Taurodeoxycholate <=> Taurine + Deoxycholate  (cytosol)

108. ATP:D-fructose 6-phosphotransferase (rxn00547), EC 2.7.1.1, 2.7.1.4
   ATP + D-Fructose => ADP + D-fructose-6-phosphate  (cytosol)

109. Pyrophosphate:D-fructose-6-phosphate 1-phosphotransferase (rxn00551), EC 2.7.1.90
   PPi + D-fructose-6-phosphate => Phosphate + H+ + D-fructose-1,6-bisphosphate  (cytosol)

110. D-Glucose-6-phosphate ketol-isomerase (rxn00558), EC 5.3.1.9
   D-glucose-6-phosphate <=> D-fructose-6-phosphate  (cytosol)

111. D-Mannose-6-phosphate ketol-isomerase (rxn00559), EC 5.3.1.8
   D-mannose-6-phosphate <=> D-fructose-6-phosphate  (cytosol)

112. trans-1,2-dihydrobenzene-1,2-diol:NADP+ oxidoreductase (rxn00585), EC 1.3.1.20
   NADP + trans-1,2-Dihydrobenzene-1,2-diol => NADPH + H+ + Catechol  (cytosol)

113. Glycerophosphodiester glycerophosphohydrolase (rxn00622), EC 3.1.4.46
   H2O + Glycerophosphodiester => Alcohol + Glycerol-3-phosphate  (cytosol)

114. thiol-containing-reductant:hydroperoxide oxidoreductase (rxn12013), EC 1.11.1.15
   H2O + Alcohol + R-S-S-R => 2 RSH + ROOH  (cytosol)

115. thiol-containing-reductant:hydroperoxide oxidoreductase (rxn07199), EC 1.11.1.15
   2 RSH + ROOH <=> H2O + ROH + R-S-S-R  (cytosol)

116. G3POA_BS (rxn05269), EC 2.3.1.15
   Glycerol-3-phosphate + 0.1 Palmitoyl-CoA + 0.03 strcoa + 0.03 Myristoyl-CoA + 0.07 fa11coa + 0.17 fa12coa + 0.01 fa1coa + 0.2 fa3coa + 0.34 fa4coa + 0.05 fa6coa <=> CoA + 0.01 1ag3p_BS  (cytosol)

117. glycerol-3-phosphate O-acyltransferase (rxn10410), EC 2.3.1.15
   Glycerol-3-phosphate + 0.1 Palmitoyl-CoA + 0.03 strcoa + 0.03 Myristoyl-CoA + 0.07 Iso-C17:0 CoA + 0.17 Anteiso-C17:0 CoA + 0.01 Iso-C14:0 CoA + 0.2 Iso-C15:0 CoA + 0.34 Anteiso-C15:0 CoA + 0.05 Iso-C16:0 CoA <=> CoA + 0.01 1ag3p_BS  (cytosol)

118. glycerol-3-phosphate acyltransferase (C12:0) (rxn08546), EC 2.3.1.15
   Glycerol-3-phosphate + Dodecanoyl-ACP => ACP + 1-dodecanoyl-sn-glycerol 3-phosphate  (cytosol)

119. 1-tetradec-7-enoyl-sn-glycerol 3-phosphate O-acyltransferase (n-C14:1) (rxn08085), EC 2.3.1.51
   Tetradecenoyl-ACP + 1-tetradec-7-enoyl-sn-glycerol 3-phosphate <=> ACP + 1,2-ditetradec-7-enoyl-sn-glycerol 3-phosphate  (cytosol)

120. 1-octadec-7-enoyl-sn-glycerol 3-phosphate O-acyltransferase (n-C18:1) (rxn08089), EC 2.3.1.51
   Octadecenoyl-ACP + 1-octadec-11-enoyl-sn-glycerol 3-phosphate <=> ACP + 1,2-dioctadec-11-enoyl-sn-glycerol 3-phosphate  (cytosol)

121. glycerol-3-phosphate acyltransferase (C14:1) (rxn08548), EC 2.3.1.15
   Glycerol-3-phosphate + Tetradecenoyl-ACP <=> ACP + 1-tetradec-7-enoyl-sn-glycerol 3-phosphate  (cytosol)

122. glycerol-3-phosphate acyltransferase (C18:1) (rxn08552), EC 2.3.1.15
   Glycerol-3-phosphate + Octadecenoyl-ACP <=> ACP + 1-octadec-11-enoyl-sn-glycerol 3-phosphate  (cytosol)

123. Lysophospholipase L1 (2-acylglycerophosphotidate, n-C18:1) (periplasm) (rxn08802), EC 3.1.1.5
   H2O + 1-octadec-11-enoyl-sn-glycerol 3-phosphate => H+ + Glycerol-3-phosphate + octadecenoate  (cytosol)

124. glycerol-3-phosphate acyltransferase (C14:0) (rxn08547), EC 2.3.1.15
   Glycerol-3-phosphate + Myristoyl-ACP => ACP + 1-tetradecanoyl-sn-glycerol 3-phosphate  (cytosol)

125. 1-tetradecanoyl-sn-glycerol 3-phosphate O-acyltransferase (n-C14:0) (rxn08084), EC 2.3.1.51
   Myristoyl-ACP + 1-tetradecanoyl-sn-glycerol 3-phosphate => ACP + 1,2-ditetradecanoyl-sn-glycerol 3-phosphate  (cytosol)

126. Lysophospholipase L1 (2-acylglycerophosphotidate, n-C14:0) (periplasm) (rxn08797), EC 3.1.1.5
   H2O + 1-tetradecanoyl-sn-glycerol 3-phosphate => H+ + Glycerol-3-phosphate + Myristic acid  (cytosol)

127. glycerol-3-phosphate acyltransferase (C16:0) (rxn08549), EC 2.3.1.15
   Glycerol-3-phosphate + Palmitoyl-ACP => ACP + 1-hexadecanoyl-sn-glycerol 3-phosphate  (cytosol)

128. 1-hexadecanoyl-sn-glycerol 3-phosphate O-acyltransferase (n-C16:0) (rxn08086), EC 2.3.1.51
   Palmitoyl-ACP + 1-hexadecanoyl-sn-glycerol 3-phosphate => ACP + 1,2-dihexadecanoyl-sn-glycerol 3-phosphate  (cytosol)

129. Lysophospholipase L1 (2-acylglycerophosphotidate, n-C16:0) (periplasm) (rxn08799), EC 3.1.1.5
   H2O + 1-hexadecanoyl-sn-glycerol 3-phosphate => H+ + Glycerol-3-phosphate + Palmitate  (cytosol)

130. glycerol-3-phosphate acyltransferase (C16:1) (rxn08550), EC 2.3.1.15
   Glycerol-3-phosphate + Hexadecenoyl-ACP => ACP + 1-hexadec-9-enoyl-sn-glycerol 3-phosphate  (cytosol)

131. 1-hexadec-7-enoyl-sn-glycerol 3-phosphate O-acyltransferase (n-C16:1) (rxn08087), EC 2.3.1.51
   Hexadecenoyl-ACP + 1-hexadec-9-enoyl-sn-glycerol 3-phosphate => ACP + 1,2-dihexadec-9-enoyl-sn-glycerol 3-phosphate  (cytosol)

132. Lysophospholipase L1 (2-acylglycerophosphotidate, n-C16:1) (periplasm) (rxn08800), EC 3.1.1.5
   H2O + 1-hexadec-9-enoyl-sn-glycerol 3-phosphate => H+ + Glycerol-3-phosphate + hexadecenoate  (cytosol)

133. glycerol-3-phosphate acyltransferase (C18:0) (rxn08551), EC 2.3.1.15
   Glycerol-3-phosphate + Octadecanoyl-ACP => ACP + 1-octadecanoyl-sn-glycerol 3-phosphate  (cytosol)

134. 1-octadecanoyl-sn-glycerol 3-phosphate O-acyltransferase (n-C18:0) (rxn08088), EC 2.3.1.51
   Octadecanoyl-ACP + 1-octadecanoyl-sn-glycerol 3-phosphate => ACP + 1,2-dioctadecanoyl-sn-glycerol 3-phosphate  (cytosol)

135. Lysophospholipase L1 (2-acylglycerophosphotidate, n-C18:0) (periplasm) (rxn08801), EC 3.1.1.5
   H2O + 1-octadecanoyl-sn-glycerol 3-phosphate => H+ + Glycerol-3-phosphate + ocdca  (cytosol)

136. palmitoyl-glycerol-3-phosphate O-acyltransferase (rxn10202), EC 2.3.1.15
   Glycerol-3-phosphate + Palmitoyl-CoA => CoA + 1-hexadecanoyl-sn-glycerol 3-phosphate  (cytosol)

137. palmitoyl-1-acylglycerol-3-phosphate O-acyltransferase (rxn10211), EC 2.3.1.51
   Palmitoyl-CoA + 1-hexadecanoyl-sn-glycerol 3-phosphate => CoA + 1,2-dihexadecanoyl-sn-glycerol 3-phosphate  (cytosol)

138. myristoyl-glycerol-3-phosphate O-acyltransferase (rxn10203), EC 2.3.1.15
   Glycerol-3-phosphate + Myristoyl-CoA => CoA + 1-tetradecanoyl-sn-glycerol 3-phosphate  (cytosol)

139. myristoyl-1-acylglycerol-3-phosphate O-acyltransferase (rxn10212), EC 2.3.1.51
   Myristoyl-CoA + 1-tetradecanoyl-sn-glycerol 3-phosphate => CoA + 1,2-ditetradecanoyl-sn-glycerol 3-phosphate  (cytosol)

140. isoheptadecanoyl-glycerol-3-phosphate O-acyltransferase (rxn10205), EC 2.3.1.15
   Glycerol-3-phosphate + fa11coa => CoA + 1-isoheptadecanoyl-sn-glycerol 3-phosphate  (cytosol)

141. isoheptadecanoyl-1-acylglycerol-3-phosphate O-acyltransferase (rxn10214), EC 2.3.1.51
   fa11coa + 1-isoheptadecanoyl-sn-glycerol 3-phosphate => CoA + 1,2-diisoheptadecanoyl-sn-glycerol 3-phosphate  (cytosol)

142. anteisoheptadecanoyl-glycerol-3-phosphate O-acyltransferase (rxn10206), EC 2.3.1.15
   Glycerol-3-phosphate + fa12coa => CoA + 1-anteisoheptadecanoyl-sn-glycerol 3-phosphate  (cytosol)

143. anteisoheptadecanoyl-1-acylglycerol-3-phosphate O-acyltransferase (rxn10215), EC 2.3.1.51
   fa12coa + 1-anteisoheptadecanoyl-sn-glycerol 3-phosphate => CoA + 1,2-dianteisoheptadecanoyl-sn-glycerol 3-phosphate  (cytosol)

144. isotetradecanoyl-glycerol-3-phosphate O-acyltransferase (rxn10207), EC 2.3.1.15
   Glycerol-3-phosphate + fa1coa => CoA + 1-isotetradecanoyl-sn-glycerol 3-phosphate  (cytosol)

145. isotetradecanoyl-1-acylglycerol-3-phosphate O-acyltransferase (rxn10216), EC 2.3.1.51
   fa1coa + 1-isotetradecanoyl-sn-glycerol 3-phosphate => CoA + 1,2-diisotetradecanoyl-sn-glycerol 3-phosphate  (cytosol)

146. isopentadecanoyl-glycerol-3-phosphate O-acyltransferase (rxn10208), EC 2.3.1.15
   Glycerol-3-phosphate + fa3coa => CoA + 1-isopentadecanoyl-sn-glycerol 3-phosphate  (cytosol)

147. isopentadecanoyl-1-acylglycerol-3-phosphate O-acyltransferase (rxn10217), EC 2.3.1.51
   fa3coa + 1-isopentadecanoyl-sn-glycerol 3-phosphate => CoA + 1,2-diisopentadecanoyl-sn-glycerol 3-phosphate  (cytosol)

148. anteisopentadecanoyl-glycerol-3-phosphate O-acyltransferase (rxn10209), EC 2.3.1.15
   Glycerol-3-phosphate + fa4coa => CoA + 1-anteisopentadecanoyl-sn-glycerol 3-phosphate  (cytosol)

149. anteisopentadecanoyl-1-acylglycerol-3-phosphate O-acyltransferase (rxn10218), EC 2.3.1.51
   fa4coa + 1-anteisopentadecanoyl-sn-glycerol 3-phosphate => CoA + 1,2-dianteisopentadecanoyl-sn-glycerol 3-phosphate  (cytosol)

150. isohexadecanoyl-glycerol-3-phosphate O-acyltransferase (rxn10210), EC 2.3.1.15
   Glycerol-3-phosphate + fa6coa => CoA + 1-isohexadecanoyl-sn-glycerol 3-phosphate  (cytosol)

151. isohexadecanoyl-1-acylglycerol-3-phosphate O-acyltransferase (rxn10219), EC 2.3.1.51
   fa6coa + 1-isohexadecanoyl-sn-glycerol 3-phosphate => CoA + 1,2-diisohexadecanoyl-sn-glycerol 3-phosphate  (cytosol)

152. fatty-acid-CoA ligase (octadecanoate transport via vectoral Co-A coupling) (rxn08454), EC 6.2.1.3
   ATP + CoA + H+ + ocdca => PPi + AMP + strcoa  (cytosol)

153. stearoyl-1-acylglycerol-3-phosphate O-acyltransferase (rxn10213), EC 2.3.1.51
   strcoa + 1-octadecanoyl-sn-glycerol 3-phosphate => CoA + 1,2-dioctadecanoyl-sn-glycerol 3-phosphate  (cytosol)

154. fatty-acid-CoA ligase (hexadecenoate transport via vectoral Co-A coupling) (rxn08453), EC 6.2.1.3
   ATP + CoA + H+ + hexadecenoate => PPi + AMP + Hexadecenoyl-CoA  (cytosol)

155. fatty-acid-CoA ligase (octadecenoate transport via vectoral Co-A coupling) (rxn08455), EC 6.2.1.3
   ATP + CoA + H+ + octadecenoate => PPi + AMP + Octadecenoyl-CoA  (cytosol)

156. Lysophospholipase L1 (2-acylglycerophosphotidate, n-C14:1) (periplasm) (rxn08798), EC 3.1.1.5
   H2O + 1-tetradec-7-enoyl-sn-glycerol 3-phosphate => H+ + Glycerol-3-phosphate + tetradecenoate  (cytosol)

157. fatty-acid-CoA ligase (tetradecenoate transport via vectoral Co-A coupling) (rxn08451), EC 6.2.1.3
   ATP + CoA + H+ + tetradecenoate => PPi + AMP + Tetradecenoyl-CoA  (cytosol)

158. 1-tetradecanoyl-sn-glycerol 3-phosphate O-acyltransferase (n-C12:0) (rxn08083), EC 2.3.1.51
   Dodecanoyl-ACP + 1-dodecanoyl-sn-glycerol 3-phosphate => ACP + 1,2-didodecanoyl-sn-glycerol 3-phosphate  (cytosol)

159. Lysophospholipase L1 (2-acylglycerophosphotidate, n-C12:0) (periplasm) (rxn08796), EC 3.1.1.5
   H2O + 1-dodecanoyl-sn-glycerol 3-phosphate => H+ + Glycerol-3-phosphate + ddca  (cytosol)

160. fatty-acid-CoA ligase (dodecanoate transport via vectoral Co-A coupling) (rxn08449), EC 6.2.1.3
   ATP + CoA + H+ + ddca => PPi + AMP + Lauroyl-CoA  (cytosol)

161. Glycerone phosphate phosphohydrolase (alkaline optimum) (rxn00743), EC 3.1.3.1
   H2O + Glycerone-phosphate => Phosphate + H+ + Glycerone  (cytosol)

162. Dethiobiotin:sulfur sulfurtransferase (rxn00796), EC 2.8.1.6
   2 S + Dethiobiotin => BIOT + H2S  (cytosol)

163. Biotin:apo-[acetyl-CoA:carbondioxide ligase (ADP-forming)] ligase (rxn06726), EC 6.3.4.15
   ATP + H+ + BIOT + Apo-[acetyl-CoA carboxylase] => PPi + AMP + Holo-[acetyl-CoA carboxylase]  (cytosol)

164. sn-Glycero-3-phospho-1-inositol glycerophosphohydrolase (rxn00889), EC 3.1.4.44, 3.1.4.46
   H2O + sn-glycero-3-Phospho-1-inositol => Glycerol-3-phosphate + L-Inositol  (cytosol)

165. Phenol sulfate sulfohydrolase (rxn00925), EC 3.1.6.1
   H2O + Arylsulfate => Sulfate + H+ + Phenol  (cytosol)

166. Sulfate adenyltransferase (rxn09240), EC 2.7.7.4
   H2O + ATP + GTP + Sulfate => Phosphate + PPi + GDP + APS  (cytosol)

167. S-(5-deoxy-D-ribos-5-yl)-L-homocysteine homocysteine-lyase (rxn00955), EC 4.4.1.21
   H2O + S-Ribosylhomocysteine => D-Ribose + Homocysteine  (cytosol)

168. citrate hydro-lyase (rxn00973), EC 4.2.1.3
   Citrate <=> Isocitrate  (cytosol)

169. Lactose 6-phosphate galactohydrolase (rxn01228), EC 3.2.1.23
   H2O + Lactose-6-phosphate => Phosphate + H+ + LACT  (cytosol)

170. Lactose galactohydrolase (rxn00816), EC 3.2.1.108, 3.2.1.23
   H2O + LACT => D-Glucose + Galactose  (cytosol)

171. Amylomaltase (maltohexaose) (rxn08129), EC 2.4.1.25
   Maltose + Maltohexaose <=> D-Glucose + Maltoheptaose  (cytosol)

172. Glucokinase (rxn09502), EC 2.7.1.2
   ATP + D-Glucose => ADP + beta-D-Glucose 6-phosphate  (cytosol)

173. beta-glucosidase (methyl-alpha-D-glucoside) (rxn09978), EC 3.2.1.21
   H2O + alpha-Methyl-D-glucoside <=> D-Glucose + Methanol  (cytosol)

174. beta-glucosidase (rxn09979), EC 3.2.1.21
   H2O + beta-Methylglucoside <=> D-Glucose + Methanol  (cytosol)

175. Hydorogen-peroxide:hydrogen-peroxide oxidoreductase (rxn00427), EC 1.11.1.6, 1.11.1.7
   H2O2 + Methanol => 2 H2O + Formaldehyde  (cytosol)

176. Protein-L-glutamate-O4-methyl-ester acylhydrolase (rxn06196), EC 3.1.1.61
   H2O + Protein glutamate methyl ester <=> H+ + Methanol + Protein glutamate  (cytosol)

177. S-Adenosyl-L-methionine:protein-L-glutamate O-methyltransferase (rxn06195), EC 2.1.1.80
   S-Adenosyl-L-methionine + Protein glutamate => S-Adenosyl-homocysteine + Protein glutamate methyl ester  (cytosol)

178. aldose-1-epimerase (rxn08582), EC 5.1.3.3
   beta D-Galactose <=> Galactose  (cytosol)

179. butanoate:NAD+ delta2-oxidoreductase (rxn01237), EC 1.3.1.31
   NADH + H+ + 2-Butenoate => NAD + Butyrate  (cytosol)

180. N-Acyl-O-acetylneuraminate O-acetylesterase (rxn01321), EC 3.1.1.53
   H2O + N-Acetyl-O-acetylneuraminate => Acetate + H+ + Neu5Ac  (cytosol)

181. N-Sulfo-D-glucosamine sulfohydrolase (rxn01441), EC 3.10.1.1
   H2O + N-Sulfo-D-glucosamine => Sulfate + GLUM  (cytosol)

182. 3-Hydroxy-2-methylpropanoate:NAD+ oxidoreductase (rxn01480), EC 1.1.1.31, 1.1.1.35
   NADH + H+ + 3-Oxo-2-methylpropanoate => NAD + 3-Hydroxyisobutyrate  (cytosol)

183. Pyrimidine-5'-nucleotide phosphoribo(deoxyribo)hydrolase (rxn01562), EC 3.2.2.10
   H2O + Pyrimidine 5'-nucleotide => 3 H+ + ribose-5-phosphate + Pyrimidine  (cytosol)

184. L-Arabinono-1,5-lactone lactonohydrolase (rxn01829), EC 3.1.1.17
   H2O + L-Arabinono-1,5-lactone => H+ + L-Arabinonate  (cytosol)

185. Hydorogen-peroxide:hydrogen-peroxide oxidoreductase (rxn01932), EC 1.11.1.6
   3 O2 + 2 3-Hydroxyanthranilate => 3 H2O2 + Cinnavalininate  (cytosol)

186. 2-Acyl-sn-glycero-3-phosphocholine acylhydrolase (rxn01982), EC 3.1.1.5
   H2O + 3-Lysolecithin => Carboxylic acid + H+ + Glycerophosphocholine  (cytosol)

187. D-O-Phosphoserine phosphohydrolase (rxn02046), EC 3.1.3.3
   H2O + D-O-Phosphoserine => Phosphate + H+ + D-Serine  (cytosol)

188. 2-Propyn-1-al:NAD+ oxidoreductase (rxn02106), EC 1.2.1.3
   H2O + NAD + 2-Propyn-1-al => NADH + 2 H+ + Propynoate  (cytosol)

189. dTDPglucose 4-epimerase (rxn02138), EC 5.1.3.2
   dTDPglucose <=> dTDP-galactose  (cytosol)

190. 2-Acetolactate methylmutase (rxn02187), EC 5.4.99.3, 1.1.1.86
   2-Oxo-3-hydroxyisovalerate => ALCTT  (cytosol)

191. Hydrogen selenide:NADP+ oxidoreductase (rxn02570), EC 1.8.1.2
   4 NADPH + 2 H+ + Selenite => 3 H2O + 4 NADP + Selenide  (cytosol)

192. Galactosylglycerol galactohydrolase (rxn02581), EC 3.2.1.23
   H2O + Galactosylglycerol => Glycerol + Galactose  (cytosol)

193. Digalactosylceramide galactohydrolase (rxn02822), EC 3.2.1.22
   H2O + Digalactosylceramide => Galactose + Cerebroside  (cytosol)

194. L-Glutaminyl-peptide gamma-gluramyltransferase (cyclizing) (rxn02849), EC 2.3.2.5
   H+ + L-Glutaminyl-peptide => NH3 + 5-Oxoprolyl-peptide  (cytosol)

195. N-Acetylmuramoyl-Ala amidohydrolase (rxn02875), EC 3.5.1.28
   H2O + N-Acetylmuramoyl-Ala <=> L-Alanine + N-Acetyl-D-muramoate  (cytosol)

196. N-Acetylmuramoyl-Ala amidohydrolase (rxn14346), EC 3.5.1.28
   H2O + N-Acetylmuramoyl-Ala <=> L-Alanine + N-Acetylmuramate  (cytosol)

197. O-Succinylbenzoyl-CoA 1,4-dihydroxy-2-naphthoate-lyase (rxn02898), EC 4.1.3.36
   Succinylbenzoyl-CoA => CoA + 1-4-Dihydroxy-2-naphthoate  (cytosol)

198. Trihexosylceramide N-acetylhexosaminohydrolase (rxn02922), EC 3.2.1.52
   H2O + Globoside => N-Acetyl-D-chondrosamine + Trihexosylceramide  (cytosol)

199. 3-Phospho-D-erythronate hydro-lyase (rxn02936), EC 4.2.1.11
   3-Phospho-D-erythronate <=> H2O + Phosphoenol-4-deoxy-3-tetrulosonate  (cytosol)

200. (S)-4-Amino-5-oxopentanoate:NADP+ 5-oxidoreductase (rxn02990), EC 1.2.1.41
   NADP + Phosphate + L-Glutamate1-semialdehyde <=> NADPH + L-Glutamyl 1-phosphate  (cytosol)

201. 1-(1-Alkenyl)-sn-glycero-3-phosphocholine acylhydrolase (rxn03102), EC 3.1.1.5
   H2O + 1-Alkenylglycerophosphocholine => H+ + Glycerophosphocholine + Alkenate  (cytosol)

202. 3alpha,7alpha-Dihydroxy-5beta-cholestan-26-al:NAD+ oxidoreductase (rxn03106), EC 1.2.1.3
   H2O + NAD + 3alpha,7alpha-Dihydroxy-5beta-cholestan-26-al => NADH + 2 H+ + 3alpha,7alpha-Dihydroxy-5beta-cholestanate  (cytosol)

203. ATP:L-methione S-adenosyltransferase (rxn03264), EC 2.5.1.6
   H2O + ATP + Selenomethionine <=> Phosphate + PPi + Se-Adenosylselenomethionine  (cytosol)

204. dTDP-6-deoxy-L-mannose:NADP+ 4-oxidoreductase (rxn03269), EC 1.1.1.133
   NADPH + H+ + GDP-4-oxo-L-rhamnose => NADP + GDP-L-rhamnose  (cytosol)

205. ATP:adenylylsulfate 3'-phosphotransferase (rxn03372), EC 2.7.1.25
   ATP + Adenylylselenate <=> ADP + H+ + 3'-Phosphoadenylylselenate  (cytosol)

206. Se-Adenosylselenohomocysteine hydrolase (rxn03378), EC 3.3.1.1
   H2O + Se-Adenosylselenohomocysteine <=> Adenosine + Selenohomocysteine  (cytosol)

207. Bilirubin beta-diglucuronide glucuronosohydrolase (rxn03387), EC 3.2.1.31
   2 H2O + 4 H+ + Bilirubin-bisglucuronoside => 2 Glucuronate + D-Urobilinogen  (cytosol)

208. Bilirubin beta-diglucuronide glucuronosohydrolase (rxn11641), EC 1.-.-.-, 3.2.1.31
   2 H2O + 6 H+ + Bilirubin-bisglucuronoside + Donor <=> 2 Glucuronate + D-Urobilinogen + Oxidized donor  (cytosol)

209. Undecaprenyl-diphospho-N-acetylmuramoyl-(N-acetylglucosamine)- (rxn03409), EC 6.3.1.2
   ATP + NH3 + Undecaprenyl-diphospho-N-acetylmuramoyl--N-acetylglucosamine-L-ala-D-glu-meso-2-6-diaminopimeloyl-D-ala-D-ala => ADP + Phosphate + H+ + Undecaprenyl-diphospho-N-acetylmuramoyl-(N-acetylglucosamine)-L-alanyl-D-glutaminyl-meso-2,6-diaminopimeloyl-D-alanyl-D-alanine  (cytosol)

210. Gal-beta1->3GalNAc-beta1->4Gal-beta1->4Glc-beta1->1'Cer (rxn03462), EC 3.2.1.23
   H2O + GA1 => Galactose + GA2  (cytosol)